Wybutosine-tRNA(Phe) biosynthesis in Metschnikowia bicuspidata

Class: tRNA modification. Proteins placed by automatic annotation (unreviewed entries).

Member: tRNA 4-demethylwyosine synthase (AdoMet-dependent) (EC 4.1.3.44). Genes: METBISCDRAFT_15456 (A0A4P9ZD45)
  N(1)-methylguanosine(37) in tRNA(Phe) + pyruvate + S-adenosyl-L-methionine = 4-demethylwyosine(37) in tRNA(Phe) + 5'-deoxyadenosine + L-methionine + CO2 + H2O [RHEA:36347]
